Vitamin B6 metabolism in unclassified Blautia (metagenomic species pangenome msp_0558)
Subsystem of Gut microbiome atlas model msp_0558, a genome-scale metabolic model of unclassified Blautia (metagenomic species pangenome msp_0558). It holds 8 reactions.
The model file names no subsystems; reactions are grouped by the subsystem or pathway that their identifiers have in BiGG, VMH, KEGG or MetaCyc, so a group may be only a fragment of its pathway.

1. ATP:pyridoxal 5'-phosphotransferase, EC 2.7.1.35
   ATP + Pyridoxal → ADP + Pyridoxal phosphate  (cytosol)

2. 2-(Acetamidomethylene)succinate amidohydrolase (deaminating,, EC 3.5.1.29
   2 H2O + H+ + 2-(Acetamidomethylene)succinate → CO2 + NH3 + Acetate + 4-Oxobutanoate  (cytosol)

3. Pyridoxine:NADP+ 4-oxidoreductase, EC 1.1.1.65
   NADPH + H+ + Pyridoxal → NADP + Pyridoxol  (cytosol)

4. ATP:pyridoxal 5'-phosphotransferase, EC 2.7.1.35
   ATP + Pyridoxol → ADP + Pyridoxine phosphate  (cytosol)

5. ATP:pyridoxal 5'-phosphotransferase, EC 2.7.1.35
   ATP + PM → ADP + Pyridoxamine phosphate  (cytosol)

6. O-Phospho-4-hydroxy-L-threonine phospho-lyase (adding water), EC 4.2.3.1
   H2O + 4-(Phosphonooxy)-threonine → Phosphate + H+ + 4-Hydroxy-L-threonine  (cytosol)

7. NAD-dependent threonine 4-phosphate dehydrogenase, EC 1.1.1.262
   NAD + 4-(Phosphonooxy)-threonine ⇌ NADH + H+ + 2-Amino-3-oxo-4-phosphonooxybutyrate  (cytosol)

8. rxn05116
   H+ + 2-Amino-3-oxo-4-phosphonooxybutyrate → CO2 + 3-Amino-2-oxopropyl phosphate  (cytosol)